EMBL GEMs Longilinea arvoryzae KOME 1: Murein Recycling
Organism: Longilinea arvoryzae KOME 1
19 reactions and 12 genes.
The model file names no subsystems; reactions are grouped by the subsystem or pathway that their identifiers have in BiGG, VMH, KEGG or MetaCyc, so a group may be only a fragment of its pathway.

- H2O + Two disacharide linked murein units, tetrapeptide corsslinked tetrapeptide (A2pm->D-ala) (middle of chain) => Two linked disacharide tetrapeptide murein units (uncrosslinked, middle of chain) in the periplasm. Murein D,D-endopeptidase (murein4px4p) (periplasm), no gene assigned.
- Two linked disacharide tetrapeptide murein units (uncrosslinked, middle of chain) => 2 N-Acetyl-D-glucosamine(anhydrous)N-Acetylmuramyl-tetrapeptide in the periplasm. Murein lytic transglycosylase (murein4p4p) (periplasm), encoded by WP_075073494.1 or WP_083522625.1.
- N-Acetyl-D-glucosamine(anhydrous)N-Acetylmuramyl-tetrapeptide [periplasm] + H+ [periplasm] => N-Acetyl-D-glucosamine(anhydrous)N-Acetylmuramyl-tetrapeptide [cytosol] + H+ [cytosol]. GlcNAc-anhMurNAc tetrapeptide transport in via proton symport (periplasm), no gene assigned.
- N-Acetyl-D-glucosamine(anhydrous)N-Acetylmuramyl-tetrapeptide + H2O => D-Alanine + N-Acetyl-D-glucosamine(anhydrous)N-Acetylmuramyl-tripeptide in the cytosol. N-Acetyl-D-glucosamine(anhydrous)N-Acetylmuramyl-tetrapeptide L,D-carboxypeptidase, no gene assigned.
- N-Acetyl-D-glucosamine(anhydrous)N-Acetylmuramyl-tripeptide + H2O => L-alanine-D-glutamate-meso-2,6-diaminoheptanedioate + N-Acetyl-D-glucosamine(anhydrous)N-Acetylmuramic acid in the cytosol. N-Acetyl-D-glucosamine(anhydrous)N-Acetylmuramyl-tripeptide amidase, no gene assigned.
- L-alanine-D-glutamate-meso-2,6-diaminoheptanedioate + H2O => Meso-2,6-Diaminoheptanedioate + L-alanine-D-glutamate in the cytosol. L-alanyl-gamma-D-glutamyl-meso-diaminopimelate hydrolase, no gene assigned.
- L-alanine-D-glutamate <=> L-alanine-L-glutamate in the cytosol. L-alanyl-gamma-glutamate epimerase (EC 5.1.1.20), encoded by WP_083522202.1.
- L-alanine-L-glutamate + H2O => L-Alanine + L-Glutamate in the cytosol. L-alanyl-gamma-L-glutamate peptidase (EC 3.4.13.18), no gene assigned.
- L-alanine-D-glutamate-meso-2,6-diaminoheptanedioate + ATP + UDP-N-acetylmuramate => ADP + H+ + Phosphate + UDP-N-acetylmuramoyl-L-alanyl-D-gamma-glutamyl-meso-2,6-diaminopimelate in the cytosol. UDP-N-acetylmuramate:L-alanyl-gamma-D-glutamyl-meso-diaminopimelate ligase, no gene assigned.
- N-Acetyl-D-glucosamine(anhydrous)N-Acetylmuramic acid + H2O => N-Acetyl-D-glucosamine + 1,6-anhydrous-N-Acetylmuramate in the cytosol. N-Acetyl-D-glucosamine(anhydrous)N-Acetylmuramyl beta -1,4-N-acetylglucosaminidase, encoded by WP_083522403.1 or WP_083522505.1 or WP_083522584.1.
- N-Acetyl-D-glucosamine + ATP => N-Acetyl-D-glucosamine 6-phosphate + ADP + H+ in the cytosol. N-acetylglucosamine kinase (EC 2.7.1.59), no gene assigned.
- 1,6-anhydrous-N-Acetylmuramate + ATP + H2O => N-acetylmuramate 6-phosphate + ADP + H+ in the cytosol. 1,6-anhydrous-N-Acetylmuramate kinase, no gene assigned.
- N-Acetyl-D-glucosamine(anhydrous)N-Acetylmuramyl-tripeptide + H2O => N-Acetyl-D-glucosamine + 1,6-anhydrous-N-Acetylmuramyl-tripeptide in the cytosol. N-Acetyl-D-glucosamine(anhydrous)N-Acetylmuramyl-tripeptide beta -1,4-N-acetylglucosaminidase, encoded by WP_083522403.1 or WP_083522505.1 or WP_083522584.1.
- 1,6-anhydrous-N-Acetylmuramyl-tripeptide + H2O => L-alanine-D-glutamate-meso-2,6-diaminoheptanedioate + 1,6-anhydrous-N-Acetylmuramate in the cytosol. Anhydrous-N-Acetylmuramyl-tripeptide amidase, no gene assigned.
- N-Acetyl-D-glucosamine(anhydrous)N-Acetylmuramyl-tetrapeptide + H2O => N-Acetyl-D-glucosamine + 1,6-anhydrous-N-Acetylmuramyl-tetrapeptide in the cytosol. N-Acetyl-D-glucosamine(anhydrous)N-Acetylmuramyl-tetrapeptide beta -1,4-N-acetylglucosaminidase, encoded by WP_083522403.1 or WP_083522505.1 or WP_083522584.1.
- 1,6-anhydrous-N-Acetylmuramyl-tetrapeptide + H2O => D-Alanine + 1,6-anhydrous-N-Acetylmuramyl-tripeptide in the cytosol. Anhydrous-N-Acetylmuramyl-tetrapeptide L,D-carboxypeptidase, no gene assigned.
- H2O + Two disacharide linked murein units, tripeptide crosslinked tripeptide (A2pm->A2pm) (middle of chain) => Two linked disacharide tripeptide murein units (uncrosslinked, middle of chain) in the periplasm. Murein L,D-endopeptidase (murein3px3p) (periplasm), encoded by WP_075073034.1 or WP_075073310.1 or WP_075073313.1 or WP_075073906.1 or WP_075074595.1 or WP_075074596.1.
- Two linked disacharide tripeptide murein units (uncrosslinked, middle of chain) => 2 N-Acetyl-D-glucosamine(anhydrous)N-Acetylmuramyl-tripeptide in the periplasm. Murein lytic transglycosylase (murein3p3p) (periplasm), encoded by WP_075073494.1 or WP_083522625.1.
- N-Acetyl-D-glucosamine(anhydrous)N-Acetylmuramyl-tripeptide [periplasm] + H+ [periplasm] => N-Acetyl-D-glucosamine(anhydrous)N-Acetylmuramyl-tripeptide [cytosol] + H+ [cytosol]. GlcNAc-anhMurNAc tripeptide transport in via proton symport (periplasm), no gene assigned.

Genes: WP_083522403.1, WP_083522505.1, WP_083522584.1, WP_083522202.1, WP_075073034.1, WP_075073310.1, WP_075073313.1, WP_075073906.1, WP_075074595.1, WP_075074596.1, WP_075073494.1, WP_083522625.1